Thiamine diphosphate biosynthesis in Thamnophis sirtalis

Class: Cofactor biosynthesis. Proteins placed by automatic annotation (unreviewed entries).

Sub-pathway: thiamine diphosphate from thiamine
Step 1 of 1. Genes: TPK1 (A0A6I9YTE8)
  thiamine + UTP = thiamine diphosphate + UMP + H(+) [RHEA:79423]
